# Pantothenate and CoA biosynthesis - Candidatus Brevifilum fermentans
KEGG pathway abat00770
Organism: Candidatus Brevifilum fermentans (Prokaryotes > Bacteria > Chloroflexota > Brevifilum)
The steps and any description are KEGG's general ones. This genome's genes are matched to them by orthology.
Only part of this genome's gene assignments is listed here.
Class: Metabolism > Metabolism of cofactors and vitamins

Coenzyme A biosynthesis, pantothenate => CoA (module M00120, partly present)
1) Pantothenate => D-4'-Phosphopantothenate. ATP + Pantothenate <=> ADP + D-4'-Phosphopantothenate (R03018, EC 2.7.1.33). Catalysed by type II pantothenate kinase: CFX1CAM_1787.
2) D-4'-Phosphopantothenate => (R)-4'-Phosphopantothenoyl-L-cysteine. Reaction R04230 or R04231.
3) (R)-4'-Phosphopantothenoyl-L-cysteine => Pantetheine 4'-phosphate. Reaction R03269.
4) Pantetheine 4'-phosphate <=> Dephospho-CoA. ATP + Pantetheine 4'-phosphate <=> Diphosphate + Dephospho-CoA (R03035, EC 2.7.7.3). Catalysed by pantetheine-phosphate adenylyltransferase: coaD (CFX1CAM_1575).
5) Dephospho-CoA => CoA. ATP + Dephospho-CoA <=> ADP + CoA (R00130, EC 2.7.1.24). Catalysed by dephospho-CoA kinase: CFX1CAM_1853.

Further reactions
CoA + Apo-[acyl-carrier protein] => Acyl-carrier protein + Adenosine 3',5'-bisphosphate. CoA + Apo-[acyl-carrier protein] <=> Adenosine 3',5'-bisphosphate + Acyl-carrier protein (R01625, EC 2.7.8.7). Catalysed by holo-[acyl-carrier protein] synthase: acpS (CFX1CAM_1938).
5,6-Dihydrouracil => 3-Ureidopropionate. 5,6-Dihydrouracil + H2O <=> 3-Ureidopropionate (R02269, EC 3.5.2.2). Catalysed by dihydropyrimidinase: CFX1CAM_0347.
Pantetheine => Pantetheine 4'-phosphate. ATP + Pantetheine <=> ADP + Pantetheine 4'-phosphate (R02971, EC 2.7.1.33). Catalysed by type II pantothenate kinase: CFX1CAM_1787.
N-((R)-Pantothenoyl)-L-cysteine => (R)-4'-Phosphopantothenoyl-L-cysteine. ATP + N-((R)-Pantothenoyl)-L-cysteine <=> ADP + (R)-4'-Phosphopantothenoyl-L-cysteine (R04391, EC 2.7.1.33). Catalysed by type II pantothenate kinase: CFX1CAM_1787.
